Organism: Brassica rapa
Source: MapMan bin assignment (PLAZA 5.0)

Genes assigned to this bin (9):
BraA07t29278Z, BraA06t24800Z, BraA07t31747Z, BraA09t38346Z, BraA09t36772Z, BraA08t34851Z, BraA05t19563Z, BraA04t18885Z, BraA07t28152Z

MapMan bin: RNA biosynthesis > transcriptional regulation > transcription factor (ARID)
Identifier: 15.5.25
Parent bin: RNA biosynthesis > transcriptional regulation
